Organism: Punica granatum
Source: MapMan bin assignment (PLAZA 5.0)

Genes assigned to this bin (4):
PGR042G3219, PGR102G0337, PGR102G2307, PGR102G2322

MapMan bin: Solute transport > carrier-mediated transport > MFS superfamily > solute transporter (UNE2)
Identifier: 24.2.2.17
Parent bin: Solute transport > carrier-mediated transport > MFS superfamily
